Pyridoxine 5'-phosphate biosynthesis in Phreatobacter cathodiphilus

Class: Cofactor biosynthesis. Proteins placed by automatic annotation (unreviewed entries).

Sub-pathway: pyridoxine 5'-phosphate from D-erythrose 4-phosphate
Step 4 of 5: 4-hydroxythreonine-4-phosphate dehydrogenase (EC 1.1.1.262). Genes: pdxA (C6569_05345, A0A2S0N8Q5)
  4-(phosphooxy)-L-threonine + NAD(+) = 3-amino-2-oxopropyl phosphate + CO2 + NADH [RHEA:32275]
Step 5 of 5: pyridoxine 5'-phosphate synthase (EC 2.6.99.2). Genes: pdxJ (C6569_01180, A0A2S0N6Q8)
  3-amino-2-oxopropyl phosphate + 1-deoxy-D-xylulose 5-phosphate = pyridoxine 5'-phosphate + phosphate + 2 H2O + H(+) [RHEA:15265]
